ecMitoYeast (mitoYeast-GEM): Various types of N-glycan biosynthesis
Organism: Saccharomyces cerevisiae S288C
10 reactions and 9 genes.

reaction | equation | compartment | EC | gene rule | PMID
alpha 1,2-mannosyltransferase (arm) | beta-D-mannosyldiacetylchitobiosyldiphosphodolichol + GDP-alpha-D-mannose → pmet_r_0192 | Golgi | - | KTR4 [YBR199W] or KTR3 [YBR205W] or KRE2 [YDR483W] or YUR1 [YJL139C] or KTR2 [YKR061W] or KTR5 [YNL029C] or KTR1 [YOR099W] or KTR6 [YPL053C] | -
alpha 1,2-mannosyltransferase (No1) | 3.9179e-06 holo_prot_P38131 [cytoplasm] + pmet_r_0192 [Golgi] → alpha-D-mannosyl-beta-D-mannosyldiacetylchitobiosyldiphosphodolichol [Golgi] + GDP [Golgi] + H+ [Golgi] | several | - | KTR4 [YBR199W] | -
alpha 1,2-mannosyltransferase (No2) | 3.9179e-06 holo_prot_P38130 [cytoplasm] + pmet_r_0192 [Golgi] → alpha-D-mannosyl-beta-D-mannosyldiacetylchitobiosyldiphosphodolichol [Golgi] + GDP [Golgi] + H+ [Golgi] | several | - | KTR3 [YBR205W] | -
alpha 1,2-mannosyltransferase (No3) | 3.9179e-06 holo_prot_P27809 [cytoplasm] + pmet_r_0192 [Golgi] → alpha-D-mannosyl-beta-D-mannosyldiacetylchitobiosyldiphosphodolichol [Golgi] + GDP [Golgi] + H+ [Golgi] | several | - | KRE2 [YDR483W] | -
alpha 1,2-mannosyltransferase (No4) | 3.9179e-06 holo_prot_P26725 [cytoplasm] + pmet_r_0192 [Golgi] → alpha-D-mannosyl-beta-D-mannosyldiacetylchitobiosyldiphosphodolichol [Golgi] + GDP [Golgi] + H+ [Golgi] | several | - | YUR1 [YJL139C] | -
alpha 1,2-mannosyltransferase (No5) | 3.9179e-06 holo_prot_P33550 [cytoplasm] + pmet_r_0192 [Golgi] → alpha-D-mannosyl-beta-D-mannosyldiacetylchitobiosyldiphosphodolichol [Golgi] + GDP [Golgi] + H+ [Golgi] | several | - | KTR2 [YKR061W] | -
alpha 1,2-mannosyltransferase (No6) | 3.9179e-06 holo_prot_P53966 [cytoplasm] + pmet_r_0192 [Golgi] → alpha-D-mannosyl-beta-D-mannosyldiacetylchitobiosyldiphosphodolichol [Golgi] + GDP [Golgi] + H+ [Golgi] | several | - | KTR5 [YNL029C] | -
alpha 1,2-mannosyltransferase (No7) | 3.9179e-06 holo_prot_P27810 [cytoplasm] + pmet_r_0192 [Golgi] → alpha-D-mannosyl-beta-D-mannosyldiacetylchitobiosyldiphosphodolichol [Golgi] + GDP [Golgi] + H+ [Golgi] | several | - | KTR1 [YOR099W] | -
alpha 1,2-mannosyltransferase (No8) | 3.9179e-06 holo_prot_P54070 [cytoplasm] + pmet_r_0192 [Golgi] → alpha-D-mannosyl-beta-D-mannosyldiacetylchitobiosyldiphosphodolichol [Golgi] + GDP [Golgi] + H+ [Golgi] | several | - | KTR6 [YPL053C] | -
beta-1,4 mannosyltransferase (No1) | GDP-alpha-D-mannose + N,N'-diacetylchitobiosyldiphosphodolichol + 3.9179e-06 holo_prot_P16661 → beta-D-mannosyldiacetylchitobiosyldiphosphodolichol + GDP | cytoplasm | - | ALG1 [YBR110W] | -